CTP biosynthesis via de novo pathway in Pseudotabrizicola alkalilacus

Class: Pyrimidine metabolism. Proteins placed by automatic annotation (unreviewed entries).

Sub-pathway: UDP from UMP (UMPK route)
Step 1 of 1: UMP kinase (EC 2.7.4.22). Genes: pyrH (D1012_16835, A0A411YZ39)
  UMP + ATP = UDP + ADP [RHEA:24400]

Sub-pathway: CTP from UDP
Step 2 of 2: CTP synthase (glutamine hydrolyzing) (EC 6.3.4.2). Genes: pyrG (D1012_10875, A0A411Z296)
  UTP + L-glutamine + ATP + H2O = CTP + L-glutamate + ADP + phosphate + 2 H(+) [RHEA:26426]
  UTP + NH4(+) + ATP = CTP + ADP + phosphate + 2 H(+) [RHEA:16597]
  L-glutamine + H2O = L-glutamate + NH4(+) [RHEA:15889]
